# Endocytosis - Bipolaris zeicola
KEGG pathway bze04144
Organism: Bipolaris zeicola (Eukaryotes > Fungi > Ascomycetes > Dothideomycetes)
Genes are placed on KEGG's reference pathway by orthology. The organism may not use every step.
Class: Cellular Processes > Transport and catabolism

## Interactions and regulation (reference wiring, genes placed by orthology)
  COCCADRAFT_109421 [VPS45] binds COCCADRAFT_9083 [RBSN].
  COCCADRAFT_2259 [CHMP5] binds COCCADRAFT_35189 [VPS4].
  COCCADRAFT_35770 [CHMP7] binds COCCADRAFT_40304 [CHMP4A_B].
  COCCADRAFT_40304 [CHMP4A_B] binds COCCADRAFT_40967 [PDCD6IP].
  COCCADRAFT_1978 [CHMP1] binds COCCADRAFT_35189 [VPS4] and COCCADRAFT_3254 [CHMP2A].
  COCCADRAFT_105451 [HGS] binds COCCADRAFT_41548 [STAM].

## Genes
  COCCADRAFT_34943: hypothetical protein [K07941]
  COCCADRAFT_3444: hypothetical protein [K00889; EC 2.7.1.68]
  COCCADRAFT_88184: hypothetical protein [K01115; EC 3.1.4.4]
  COCCADRAFT_90458: hypothetical protein [K01115; EC 3.1.4.4]
  COCCADRAFT_95028: hypothetical protein [K01115; EC 3.1.4.4]
  COCCADRAFT_3348: hypothetical protein [K04646]
  COCCADRAFT_3653: hypothetical protein [K11824]
  COCCADRAFT_106819: hypothetical protein [K11825]
  COCCADRAFT_29050: hypothetical protein [K11826]
  COCCADRAFT_85958: hypothetical protein [K11827]
  COCCADRAFT_103275: hypothetical protein [K12562]
  COCCADRAFT_92914: hypothetical protein [K12562]
  COCCADRAFT_109084: hypothetical protein [K12471]
  COCCADRAFT_36076: hypothetical protein [K12471]
  COCCADRAFT_82794: hypothetical protein [K12472]
  COCCADRAFT_93210: hypothetical protein [K19366]
  COCCADRAFT_4171: hypothetical protein [K10591; EC 2.3.2.26]
  COCCADRAFT_3147: hypothetical protein [K23612]
  COCCADRAFT_26538: hypothetical protein [K17260]
  COCCADRAFT_96160: hypothetical protein [K18584]
  COCCADRAFT_23426: hypothetical protein [K05757]
  COCCADRAFT_36036: hypothetical protein [K05758]
  COCCADRAFT_25876: hypothetical protein [K05756]
  COCCADRAFT_21698: hypothetical protein [K05755]
  COCCADRAFT_10095: hypothetical protein [K05754]
  COCCADRAFT_1562: hypothetical protein [K03283]
  COCCADRAFT_1711: hypothetical protein [K03283]
  COCCADRAFT_93694: hypothetical protein [K10364]
  COCCADRAFT_33988: hypothetical protein [K10365]
  COCCADRAFT_36576: hypothetical protein [K18467]
  COCCADRAFT_6798: hypothetical protein [K18466]
  COCCADRAFT_98134: hypothetical protein [K18468]
  COCCADRAFT_39205: hypothetical protein [K17918]
  COCCADRAFT_8004: hypothetical protein [K11839; EC 3.4.19.12]
  COCCADRAFT_80788: hypothetical protein [K11866; EC 3.4.19.12]
  COCCADRAFT_109265: hypothetical protein [K07897; EC 3.6.5.2]
  COCCADRAFT_105451: hypothetical protein [K12182]
  COCCADRAFT_41548: hypothetical protein [K04705]
  COCCADRAFT_35704: hypothetical protein [K12183]
  COCCADRAFT_102862: hypothetical protein [K12184]
  COCCADRAFT_25388: hypothetical protein [K12188]
  COCCADRAFT_111990: hypothetical protein [K12190]
  COCCADRAFT_53182: hypothetical protein [K12189]
  COCCADRAFT_95191: hypothetical protein [K12195]
  COCCADRAFT_40304: hypothetical protein [K12194]
  COCCADRAFT_29919: hypothetical protein [K12193]
  COCCADRAFT_3254: hypothetical protein [K12191]
  COCCADRAFT_35770: hypothetical protein [K15053]
  COCCADRAFT_35189: hypothetical protein [K12196]
  COCCADRAFT_1978: hypothetical protein [K12197]
  COCCADRAFT_2259: hypothetical protein [K12198]
  COCCADRAFT_32568: hypothetical protein [K19476]
  COCCADRAFT_40967: hypothetical protein [K12200]
  COCCADRAFT_96819: hypothetical protein [K17917]
  COCCADRAFT_108034: hypothetical protein [K04513]
  COCCADRAFT_9721: hypothetical protein [K04513]
  COCCADRAFT_9216: hypothetical protein [K07888]
  COCCADRAFT_9083: hypothetical protein [K12481]
  COCCADRAFT_109421: hypothetical protein [K12479]
  COCCADRAFT_93942: hypothetical protein [K17919]
  COCCADRAFT_4806: hypothetical protein [K07904]
  COCCADRAFT_33913: hypothetical protein [K10396; EC 5.6.1.3]
  COCCADRAFT_23802: hypothetical protein [K04393]
  COCCADRAFT_111775: hypothetical protein [K12486]
  COCCADRAFT_6536: hypothetical protein [K12488]
  COCCADRAFT_83379: hypothetical protein [K12492]
  COCCADRAFT_90086: hypothetical protein [K12493]
  COCCADRAFT_88075: hypothetical protein [K18442]
  COCCADRAFT_92963: hypothetical protein [K18443]
  COCCADRAFT_97497: hypothetical protein [K07937]
